Protein sumoylation in Mesembrinibis cayennensis

Class: Protein modification. Proteins placed by automatic annotation (unreviewed entries).

Other members. Genes: Pias4 (MESCAY_R02332, A0A7L0P9E6), Pias3 (MESCAY_R11216, A0A7L0PFH4), Pias1 (MESCAY_R08246, A0A7L0PQV8), Nsmce2 (MESCAY_R07024, A0A7L0Q0F4)
